Pantothenate and CoA biosynthesis - Sphingomonas naphthae
KEGG pathway snap00770
Organism: Sphingomonas naphthae (Prokaryotes > Bacteria > Alphaproteobacteria > Sphingomonas)
Genes are placed on KEGG's reference pathway by orthology. The organism may not use every step.
Class: Metabolism > Metabolism of cofactors and vitamins

Coenzyme A biosynthesis, pantothenate => CoA (module M00120, complete in this genome):
(1) Pantothenate => D-4'-Phosphopantothenate. ATP + Pantothenate <=> ADP + D-4'-Phosphopantothenate (R03018, EC 2.7.1.33). Catalysed by type I pantothenate kinase: coaA (PQ455_12990).
(2) D-4'-Phosphopantothenate => (R)-4'-Phosphopantothenoyl-L-cysteine. CTP + D-4'-Phosphopantothenate + L-Cysteine <=> CMP + Diphosphate + (R)-4'-Phosphopantothenoyl-L-cysteine (R04231, EC 6.3.2.5). Catalysed by phosphopantothenoylcysteine decarboxylase / phosphopantothenate---cysteine ligase: PQ455_09770.
(3) (R)-4'-Phosphopantothenoyl-L-cysteine => Pantetheine 4'-phosphate. (R)-4'-Phosphopantothenoyl-L-cysteine <=> Pantetheine 4'-phosphate + CO2 (R03269, EC 4.1.1.36). Catalysed by phosphopantothenoylcysteine decarboxylase / phosphopantothenate---cysteine ligase: PQ455_09770.
(4) Pantetheine 4'-phosphate <=> Dephospho-CoA. ATP + Pantetheine 4'-phosphate <=> Diphosphate + Dephospho-CoA (R03035, EC 2.7.7.3). Catalysed by pantetheine-phosphate adenylyltransferase: coaD (PQ455_08615).
(5) Dephospho-CoA => CoA. ATP + Dephospho-CoA <=> ADP + CoA (R00130, EC 2.7.1.24). Catalysed by dephospho-CoA kinase: coaE (PQ455_16955).

Pantothenate biosynthesis, valine/L-aspartate => pantothenate (module M00119, partly present):
(1) L-Valine <=> 3-Methyl-2-oxobutanoic acid. L-Valine + 2-Oxoglutarate <=> 3-Methyl-2-oxobutanoic acid + L-Glutamate (R01214, EC 2.6.1.42). Catalysed by branched-chain amino acid aminotransferase: PQ455_00880.
(2) 3-Methyl-2-oxobutanoic acid => 2-Dehydropantoate. 5,10-Methylenetetrahydrofolate + 3-Methyl-2-oxobutanoic acid + H2O <=> Tetrahydrofolate + 2-Dehydropantoate (R01226, EC 2.1.2.11). Catalysed by 3-methyl-2-oxobutanoate hydroxymethyltransferase: panB (PQ455_13000).
(3) 2-Dehydropantoate <=> (R)-Pantoate. Reaction R02472. No gene is listed for this step.
(4) New starting compound: L-Aspartate => beta-Alanine. L-Aspartate <=> beta-Alanine + CO2 (R00489, EC 4.1.1.11). Catalysed by aspartate 1-decarboxylase: PQ455_12995.
(5) (R)-Pantoate + beta-Alanine => Pantothenate. ATP + (R)-Pantoate + beta-Alanine <=> AMP + Diphosphate + Pantothenate (R02473, EC 6.3.2.1). Catalysed by pantoate--beta-alanine ligase: panC (PQ455_13005).

Further reactions:
  3-Aminopropanal => beta-Alanine. 3-Aminopropanal + NAD+ + H2O <=> beta-Alanine + NADH + H+ (R00904, EC 1.2.1.3). Catalysed by aldehyde dehydrogenase (NAD+): PQ455_00675, PQ455_18140.
  Pantetheine 4'-phosphate <=> Dephospho-CoA. Dephospho-CoA + H2O <=> Pantetheine 4'-phosphate + AMP (R03036, EC 3.6.1.9). Catalysed by nucleoside triphosphate diphosphatase: mazG (PQ455_07205).
  CoA + Apo-[acyl-carrier protein] => Acyl-carrier protein + Adenosine 3',5'-bisphosphate. CoA + Apo-[acyl-carrier protein] <=> Adenosine 3',5'-bisphosphate + Acyl-carrier protein (R01625, EC 2.7.8.7). Catalysed by holo-[acyl-carrier protein] synthase: acpS (PQ455_17780).
  Pyruvate => (S)-2-Acetolactate. (S)-2-Acetolactate + CO2 <=> 2 Pyruvate (R00226, EC 2.2.1.6). Catalysed by acetolactate synthase I/II/III large subunit: PQ455_04640, ilvB (PQ455_04730), PQ455_08115, PQ455_14965; acetolactate synthase I/III small subunit: ilvN (PQ455_14960).
  (S)-2-Acetolactate => (R)-2,3-Dihydroxy-3-methylbutanoate. (R)-2,3-Dihydroxy-3-methylbutanoate + NADP+ <=> (S)-2-Acetolactate + NADPH + H+ (R04439, EC 1.1.1.86). Catalysed by ketol-acid reductoisomerase: ilvC (PQ455_14955).
  (R)-2,3-Dihydroxy-3-methylbutanoate => 3-Methyl-2-oxobutanoic acid. (R)-2,3-Dihydroxy-3-methylbutanoate <=> 3-Methyl-2-oxobutanoic acid + H2O (R04441, EC 4.2.1.9). Catalysed by dihydroxy-acid dehydratase: PQ455_04350, ilvD (PQ455_09985).
  Pantetheine => Pantetheine 4'-phosphate. ATP + Pantetheine <=> ADP + Pantetheine 4'-phosphate (R02971, EC 2.7.1.33). Catalysed by type I pantothenate kinase: coaA.
  N-((R)-Pantothenoyl)-L-cysteine => (R)-4'-Phosphopantothenoyl-L-cysteine. ATP + N-((R)-Pantothenoyl)-L-cysteine <=> ADP + (R)-4'-Phosphopantothenoyl-L-cysteine (R04391, EC 2.7.1.33). Catalysed by type I pantothenate kinase: coaA.

Modules complete in this genome:
  Valine/isoleucine biosynthesis, pyruvate => valine / 2-oxobutanoate => isoleucine (M00019)
  Coenzyme A biosynthesis, pantothenate => CoA (M00120)
